A KEGG organism pathway
Organism: Schaalia odontolytica (Prokaryotes > Bacteria > Actinomycetota > Schaalia)
Projected from a reference pathway through KEGG orthologs, so not all of it need apply to this organism.

Genes
  FBF35_10400: D-alanine--D-alanine ligase [K01921; EC 6.3.2.4]
  FBF35_03835: D-alanine--D-alanine ligase [K01921; EC 6.3.2.4]
  alr (FBF35_08515): alanine racemase [K01775; EC 5.1.1.1]
  FBF35_06560: UDP-N-acetylmuramoyl-tripeptide--D-alanyl-D-alanine ligase [K01929; EC 6.3.2.10]
  FBF35_06555: phospho-N-acetylmuramoyl-pentapeptide-transferase [K01000; EC 2.7.8.13]
  murG (FBF35_06540): undecaprenyldiphospho-muramoylpentapeptide beta-N-acetylglucosaminyltransferase [K02563; EC 2.4.1.227]

The pathway described above: Vancomycin resistance - Schaalia odontolytica
KEGG pathway soo01502
Class: Human Diseases > Drug resistance: antimicrobial
